A KEGG organism pathway
Organism: Candidatus Lokiarchaeum ossiferum (Prokaryotes > Archaea > Promethearchaeota > Lokiarchaeum)
The steps and any description are KEGG's general ones. This genome's genes are matched to them by orthology.

Interactions and regulation (reference wiring, genes placed by orthology):
- Key: -> activation, -| inhibition, => induced expression, =| repressed expression, --- binding, -+- dissociation, ..> indirect effect, -/- lost interaction, ... state change.
- NEF87_000981 [cheA]/NEF87_003886 [cheA]/NEF87_000407 [cheA] -> NEF87_000982 [cheY]/NEF87_003887 [cheY]/NEF87_000398 [cheY]; NEF87_000980 [cheB] (phosphorylation)
- NEF87_000980 [cheB] -> NEF87_001961 [mcp] group (NEF87_001961 [mcp], NEF87_001962 [mcp], NEF87_001963 [mcp], NEF87_003407 [mcp], NEF87_002346 [mcp], NEF87_002468 [mcp], NEF87_003889 [mcp]) (demethylation, inhibition)
- NEF87_001961 [mcp] group -> the complex of NEF87_003885 [cheW]/NEF87_003888 [cheW]/NEF87_000406 [cheW] + NEF87_000981 [cheA]/NEF87_003886 [cheA]/NEF87_000407 [cheA]
- NEF87_000982 [cheY]/NEF87_003887 [cheY]/NEF87_000398 [cheY] -+- NEF87_000970 [cheC]/NEF87_000399 [cheC]
- NEF87_000970 [cheC]/NEF87_000399 [cheC] --- NEF87_000978 [cheD]
- NEF87_000978 [cheD] -> NEF87_001961 [mcp] group
- NEF87_004496 [cheR]/NEF87_002446 [cheR]/NEF87_004366 [cheR] -> NEF87_001961 [mcp] group (methylation, inhibition)
- Dipeptide -> NEF87_002287 [dppA] group (NEF87_002287 [dppA], NEF87_000125 [dppA], NEF87_000628 [dppA], NEF87_000722 [dppA])

Genes:
- NEF87_001961: hypothetical protein [K03406]
- NEF87_001962: hypothetical protein [K03406]
- NEF87_001963: hypothetical protein [K03406]
- NEF87_003407: hypothetical protein [K03406]
- NEF87_002346: hypothetical protein [K03406]
- NEF87_002468: hypothetical protein [K03406]
- NEF87_003889: hypothetical protein [K03406]
- NEF87_002287: hypothetical protein [K12368]
- NEF87_000125: hypothetical protein [K12368]
- NEF87_000628: hypothetical protein [K12368]
- NEF87_000722: hypothetical protein [K12368]
- NEF87_000981: hypothetical protein [K03407; EC 2.7.13.3]
- NEF87_003886: Chemotaxis protein CheA [K03407; EC 2.7.13.3]
- NEF87_000407: hypothetical protein [K03407; EC 2.7.13.3]
- NEF87_003885: hypothetical protein [K03408]
- NEF87_003888: hypothetical protein [K03408]
- NEF87_000406: hypothetical protein [K03408]
- NEF87_000982: Chemotaxis protein CheY [K03413]
- NEF87_003887: Chemotaxis protein CheY [K03413]
- NEF87_000398: Chemotaxis protein CheY [K03413]
- NEF87_000970: hypothetical protein [K03410]
- NEF87_000399: hypothetical protein [K03410]
- NEF87_000980: Protein-glutamate methylesterase/protein-glutamine glutaminase [K03412; EC 3.1.1.61, 3.5.1.44]
- NEF87_000978: Chemoreceptor glutamine deamidase CheD [K03411; EC 3.5.1.44]
- NEF87_004496: hypothetical protein [K00575; EC 2.1.1.80]
- NEF87_002446: Chemotaxis protein methyltransferase [K00575; EC 2.1.1.80]
- NEF87_004366: hypothetical protein [K00575; EC 2.1.1.80]

Name of this pathway: Bacterial chemotaxis - Candidatus Lokiarchaeum ossiferum
KEGG pathway lob02030
Class: Cellular Processes > Cell motility

Chemotaxis is the process by which cells sense chemical gradients in their environment and then move towards more favorable conditions. In chemotaxis, events at the receptors control autophosphorylation of the CheA histidine kinase, and the phosphohistidine is the substrate for the response regulator CheY, which catalyzes the transfer of the phosphoryl group to a conserved aspartate. The resulting CheY-P can interact with the switch mechanism in the motor. This interaction causes a change in behavior, such as in direction or speed of rotation of flagella.
